Menaquinone biosynthesis in Billgrantia pellis

Class: Quinol/quinone metabolism. Proteins placed by automatic annotation (unreviewed entries).

Sub-pathway: menaquinol from 1,4-dihydroxy-2-naphthoate
Step 2 of 2: demethylmenaquinone methyltransferase (EC 2.1.1.163); 2-methoxy-6-polyprenyl-1,4-benzoquinol methylase (EC 2.1.1.201). Genes: ubiE (F0A17_12530, A0A7V7KGH3)
  a 2-demethylmenaquinol + S-adenosyl-L-methionine = a menaquinol + S-adenosyl-L-homocysteine + H(+) [RHEA:42640]
  a 2-methoxy-6-(all-trans-polyprenyl)benzene-1,4-diol + S-adenosyl-L-methionine = a 5-methoxy-2-methyl-3-(all-trans-polyprenyl)benzene-1,4-diol + S-adenosyl-L-homocysteine + H(+) [RHEA:28286]

Not placed at a step:
Other members. Genes: F0A17_19100 (A0A7V7FWV0)
